phaeogem Pelvetia canaliculata: glycolysis I (from glucose 6-phosphate)
Organism: Pelvetia canaliculata
12 reactions and 59 genes.

1. 2-Phospho-D-glycerate hydro-lyase
   2-phospho-D-glycerate <=> phosphoenolpyruvate + H2O  (cytosol)
   Genes: (P_canaliculata_contig17_8516_1) or (P_canaliculata_contig6778_20213_1)

2. ATP:pyruvate O2-phosphotransferase
   H+ + phosphoenolpyruvate + ADP => pyruvate + ATP  (cytosol)
   Genes: (P_canaliculata_contig2138_10595_1) or (P_canaliculata_contig114363_1843_1) or (P_canaliculata_contig28343_13024_1) or (P_canaliculata_contig11070_1409_1) or (P_canaliculata_contig114363_1843_1 and P_canaliculata_contig12397_3130_1) or (P_canaliculata_contig40315_15857_1) or (P_canaliculata_contig1101_1326_1)

3. ATP:pyruvate,water phosphotransferase
   H2O + pyruvate + ATP <=> 2 H+ + phosphate + phosphoenolpyruvate + AMP  (cytosol)
   Genes: P_canaliculata_contig102823_420_1

4. 2-Phospho-D-glycerate 2,3-phosphomutase
   2-phospho-D-glycerate <=> 3-phospho-D-glycerate  (cytosol)
   Genes: (P_canaliculata_contig51303_17916_1) or (P_canaliculata_contig7587_21188_1) or (P_canaliculata_contig8630_22472_1) or (P_canaliculata_contig20463_10250_1) or (P_canaliculata_contig14814_6094_1) or (P_canaliculata_contig31072_13787_1) or (P_canaliculata_contig363_15007_1) or (P_canaliculata_contig19867_9956_1)

5. ATP:3-phospho-D-glycerate 1-phosphotransferase
   3-phospho-D-glycerate + ATP <=> 3-phospho-D-glyceroyl phosphate + ADP  (cytosol)
   Genes: (P_canaliculata_contig36552_15078_1 and P_canaliculata_contig58367_18956_1) or (P_canaliculata_contig18777_9453_1) or (P_canaliculata_contig307_13689_1 and P_canaliculata_contig1_1_1) or (P_canaliculata_contig36552_15078_1) or (P_canaliculata_contig58367_18956_1) or (P_canaliculata_contig4383_16564_1 and P_canaliculata_contig18777_9453_1) or (P_canaliculata_contig2727_12636_1) or (P_canaliculata_contig307_13689_1) or (P_canaliculata_contig32_14002_1) or (P_canaliculata_contig136643_4707_1) or (P_canaliculata_contig2727_12635_1 and P_canaliculata_contig2727_12636_1) or (P_canaliculata_contig1_1_1) or (P_canaliculata_contig4383_16564_1) or (P_canaliculata_contig36552_15078_1 and P_canaliculata_contig32_14002_1 and P_canaliculata_contig58367_18956_1)

6. D-Glyceraldehyde-3-phosphate:NAD+ oxidoreductase(phosphorylating)
   phosphate + NAD+ + D-glyceraldehyde 3-phosphate <=> H+ + 3-phospho-D-glyceroyl phosphate + NADH  (cytosol)
   Genes: (P_canaliculata_contig12905_3768_1) or (P_canaliculata_contig9239_23225_1) or (P_canaliculata_contig19422_9748_1) or (P_canaliculata_contig6962_20430_1 and P_canaliculata_contig19422_9748_1) or (P_canaliculata_contig7422_21010_1)

7. 2-Phospho-D-glycerate 2,3-phosphomutase
   2-phospho-D-glycerate <=> 3-phospho-D-glycerate  (cytosol)
   Genes: (P_canaliculata_contig20463_10250_1) or (P_canaliculata_contig14814_6094_1) or (P_canaliculata_contig19867_9956_1) or (P_canaliculata_contig14960_6257_1) or (P_canaliculata_contig294_13328_1) or (P_canaliculata_contig51303_17916_1)

8. beta-D-Glucose 6-phosphate ketol-isomerase
   α-D-glucose 6-phosphate <=> β-D-fructofuranose 6-phosphate  (cytosol)
   Genes: (P_canaliculata_contig14550_5783_1) or (P_canaliculata_contig212_10534_1) or (P_canaliculata_contig112342_1594_1)

9. 6-phosphofructokinase
   ATP + β-D-fructofuranose 6-phosphate => H+ + ADP + β-D-fructofuranose 1,6-bisphosphate  (cytosol)
   Genes: (P_canaliculata_contig9173_23146_1) or (P_canaliculata_contig20231_10146_1) or (P_canaliculata_contig10228_361_1) or (P_canaliculata_contig9173_23146_1 and P_canaliculata_contig10228_361_1) or (P_canaliculata_contig12_2589_1) or (P_canaliculata_contig96219_23660_1)

10. 1,6-Diphosphofructose aldolase
   β-D-fructofuranose 1,6-bisphosphate <=> D-glyceraldehyde 3-phosphate + glycerone phosphate  (cytosol)
   Genes: (P_canaliculata_contig7855_21540_1) or (P_canaliculata_contig517_17991_1) or (P_canaliculata_contig708_20587_1) or (P_canaliculata_contig16258_7690_1) or (P_canaliculata_contig16885_8381_1) or (P_canaliculata_contig12197_2893_1) or (P_canaliculata_contig40363_15865_1) or (P_canaliculata_contig671_20138_1) or (P_canaliculata_contig15617_6999_1) or (P_canaliculata_contig815_21917_1 and P_canaliculata_contig12197_2893_1) or (P_canaliculata_contig125164_3284_1 and P_canaliculata_contig7855_21540_1) or (P_canaliculata_contig125164_3284_1) or (P_canaliculata_contig7956_21638_1)

11. D-Glyceraldehyde-3-phosphate ketol-isomerase
   D-glyceraldehyde 3-phosphate <=> glycerone phosphate  (cytosol)
   Genes: (P_canaliculata_contig7422_21010_1) or (P_canaliculata_contig36552_15078_1 and P_canaliculata_contig32_14002_1 and P_canaliculata_contig58367_18956_1) or (P_canaliculata_contig9239_23225_1) or (P_canaliculata_contig136643_4707_1) or (P_canaliculata_contig12905_3768_1)

12. D-fructose 1,6-diphosphatase
   β-D-fructofuranose 1,6-bisphosphate + H2O => β-D-fructofuranose 6-phosphate + phosphate  (cytosol)
   Genes: (P_canaliculata_contig137_4764_1) or (P_canaliculata_contig304_13617_1) or (P_canaliculata_contig25963_12241_1) or (P_canaliculata_contig383_15443_1) or (P_canaliculata_contig383_15443_1 and P_canaliculata_contig25963_12241_1)